UDP-alpha-D-glucuronate biosynthesis in Strigomonas culicis

Class: Nucleotide-sugar biosynthesis. Proteins placed by automatic annotation (unreviewed entries).

Sub-pathway: UDP-alpha-D-glucuronate from UDP-alpha-D-glucose
Step 1 of 1: UDP-glucose 6-dehydrogenase (EC 1.1.1.22). Genes: STCU_04555 (S9W0G2)
  UDP-alpha-D-glucose + 2 NAD(+) + H2O = UDP-alpha-D-glucuronate + 2 NADH + 3 H(+) [RHEA:23596]
